Menaquinone biosynthesis in Algoriphagus alkaliphilus

Class: Quinol/quinone metabolism. Proteins placed by automatic annotation (unreviewed entries).

Sub-pathway: menaquinol from 1,4-dihydroxy-2-naphthoate
Step 1 of 2: 1,4-dihydroxy-2-naphthoate polyprenyltransferase (EC 2.5.1.74). Genes: menA (SAMN03080617_01962, A0A1G5XSY6)
  an all-trans-polyprenyl diphosphate + 1,4-dihydroxy-2-naphthoate + H(+) = a 2-demethylmenaquinol + CO2 + diphosphate [RHEA:26478]
Step 2 of 2: demethylmenaquinone methyltransferase (EC 2.1.1.163). Genes: menG (SAMN03080617_01828, A0A1G5XK22)
  a 2-demethylmenaquinol + S-adenosyl-L-methionine = a menaquinol + S-adenosyl-L-homocysteine + H(+) [RHEA:42640]

Not placed at a step:
Member: 2-succinyl-5-enolpyruvyl-6-hydroxy-3-cyclohexene-1-carboxylic-acid synthase (EC 2.2.1.9). Genes: menD (SAMN03080617_02667, A0A1G5YL96)
  isochorismate + 2-oxoglutarate + H(+) = 5-enolpyruvoyl-6-hydroxy-2-succinyl-cyclohex-3-ene-1-carboxylate + CO2 [RHEA:25593]
Member: 1,4-dihydroxy-2-naphthoyl-CoA synthase (EC 4.1.3.36). Genes: menB (SAMN03080617_02678, A0A1G5YNT6)
  2-succinylbenzoyl-CoA + H(+) = 1,4-dihydroxy-2-naphthoyl-CoA + H2O [RHEA:26562]
